Pathway: Ubiquitin mediated proteolysis - Gambusia affinis (western mosquitofish)
KEGG pathway gaf04120
Organism: Gambusia affinis (western mosquitofish) (Eukaryotes > Animals > Fishes > other Teleostei)
Projected from a reference pathway through KEGG orthologs, so not all of it need apply to this organism.
Class: Genetic Information Processing > Folding, sorting and degradation

## Genes
ube2r2 (122834421): ubiquitin-conjugating enzyme E2 R2 [K02207; EC 2.3.2.23]
cdc34a (122838819): cell division cycle 34 homolog (S. cerevisiae) a [K02207; EC 2.3.2.23]
cdc34b (122841856): cell division cycle 34 homolog (S. cerevisiae) b [K02207; EC 2.3.2.23]
uba52 (122839112): ubiquitin-60S ribosomal protein L40 [K02927]
rps27a (122842824): ubiquitin-40S ribosomal protein S27a [K02977]
skp1 (122844692): S-phase kinase-associated protein 1 [K03094]
traf6 (122845565): TNF receptor-associated factor 6 [K03175; EC 2.3.2.27]
uba7 (122833584): ubiquitin-like modifier-activating enzyme 1 [K03178; EC 6.2.1.45]
uba1 (122833782): ubiquitin-like modifier-activating enzyme 1 [K03178; EC 6.2.1.45]
122824392: cullin-1 [K03347]
anapc1 (122842473): anaphase-promoting complex subunit 1 isoform X1 [K03348]
anapc2 (122821847): anaphase-promoting complex subunit 2 isoform X1 [K03349]
cdc27 (122821806): cell division cycle protein 27 homolog isoform X1 [K03350]
anapc4 (122838458): anaphase-promoting complex subunit 4 [K03351]
anapc5 (122828304): anaphase-promoting complex subunit 5 [K03352]
cdc16 (122839986): cell division cycle protein 16 homolog isoform X1 [K03353]
anapc7 (122828822): anaphase-promoting complex subunit 7 [K03354]
cdc23 (122844948): cell division cycle protein 23 homolog [K03355]
anapc10 (122821075): anaphase-promoting complex subunit 10 [K03357]
anapc11 (122829059): anaphase-promoting complex subunit 11 [K03358]
cdc26 (122819760): anaphase-promoting complex subunit CDC26 [K03359]
fbxw11a (122836598): F-box and WD repeat domain-containing 11-A isoform X1 [K03362]
cdc20 (122841858): cell division cycle protein 20 homolog [K03363]
fzr1b (122840625): fizzy-related protein homolog [K03364]
fzr1a (122840980): fizzy/cell division cycle 20 related 1a [K03364]
rbx1 (122822198): E3 ubiquitin-protein ligase RBX1 [K03868; EC 2.3.2.32]
cul3b (122832937): cullin-3b isoform X1 [K03869]
122841309: cullin-3-like [K03869]
cul2 (122824291): cullin-2 [K03870]
vhl (122834711): von Hippel-Lindau disease tumor suppressor [K03871]
eloca (122824200): elongin C paralog a [K03872]
elob (122822639): elongin-B [K03873]
122823546: elongin-B-like isoform X1 [K03873]
skp2 (122847133): S-phase kinase-associated protein 2 [K03875]
siah1 (122836140): E3 ubiquitin-protein ligase Siah1 isoform X1 [K04506; EC 2.3.2.27]
122819334: ubiquitin-conjugating enzyme E2 L3-like [K04552; EC 2.3.2.23]
ube2l3b (122828013): ubiquitin-conjugating enzyme E2 L3b [K04552; EC 2.3.2.23]
ube2j2 (122834203): ubiquitin-conjugating enzyme E2 J2 [K04554; EC 2.3.2.23]
ube2g2 (122839741): ubiquitin-conjugating enzyme E2 G2 [K04555; EC 2.3.2.23]
prkn (122842768): E3 ubiquitin-protein ligase parkin [K04556; EC 2.3.2.31]
ube2kb (122830183): ubiquitin-conjugating enzyme E2Kb (UBC1 homolog, yeast) [K04649; EC 2.3.2.23]
ube2ka (122837644): ubiquitin-conjugating enzyme E2Ka (UBC1 homolog, yeast) [K04649; EC 2.3.2.23]
smurf2 (122822115): E3 ubiquitin-protein ligase SMURF2 [K04678; EC 2.3.2.26]
smurf1 (122822216): E3 ubiquitin-protein ligase SMURF1 isoform X1 [K04678; EC 2.3.2.26]
122829374: E3 ubiquitin-protein ligase SMURF2-like isoform X1 [K04678; EC 2.3.2.26]
socs1a (122822282): suppressor of cytokine signaling 1a [K04694]
122829867: suppressor of cytokine signaling 1-like [K04694]
socs3a (122821450): suppressor of cytokine signaling 3a [K04696]
socs3b (122822707): suppressor of cytokine signaling 3b [K04696]
pias1b (122835413): E3 SUMO-protein ligase PIAS1 [K04706; EC 2.3.2.-]
122841692: E3 SUMO-protein ligase PIAS1-like [K04706; EC 2.3.2.-]
cbl (122833186): E3 ubiquitin-protein ligase CBL [K04707; EC 2.3.2.27]
122844650: E3 ubiquitin-protein ligase CBL-like isoform X1 [K04707; EC 2.3.2.27]
xiap (122837308): E3 ubiquitin-protein ligase XIAP [K04725; EC 2.3.2.27]
wwp2 (122835640): NEDD4-like E3 ubiquitin-protein ligase WWP2 isoform X1 [K05630; EC 2.3.2.26]
itchb (122823917): itchy E3 ubiquitin protein ligase b [K05632; EC 2.3.2.26]
itcha (122834214): itchy E3 ubiquitin protein ligase a [K05632; EC 2.3.2.26]
122824308: NEDD4-like E3 ubiquitin-protein ligase WWP1 [K05633; EC 2.3.2.26]
mdm2 (122826435): E3 ubiquitin-protein ligase Mdm2 isoform X1 [K06643; EC 2.3.2.27]
ube2c (122834079): ubiquitin-conjugating enzyme E2 C [K06688; EC 2.3.2.23]
ube2d4 (122828059): ubiquitin-conjugating enzyme E2 D4 isoform X1 [K06689; EC 2.3.2.23]
122836765: ubiquitin-conjugating enzyme E2 2-like [K06689; EC 2.3.2.23]
ube2d2 (122837237): ubiquitin-conjugating enzyme E2 D2 isoform X1 [K06689; EC 2.3.2.23]
122842124: ubiquitin-conjugating enzyme E2 D2-like isoform X1 [K06689; EC 2.3.2.23]
122846172: ubiquitin-conjugating enzyme E2 D2-like [K06689; EC 2.3.2.23]
rhobtb4 (122827758): rho related BTB domain containing 4 isoform X1 [K07868]
122827895: rho-related BTB domain-containing protein 2 [K07868]
122827172: E3 ubiquitin-protein ligase Midline-1-like [K08285; EC 2.3.2.27]
mid1 (122840074): E3 ubiquitin-protein ligase Midline-1 isoform X1 [K08285; EC 2.3.2.27]
ubb (122845198): polyubiquitin-B isoform X1 [K08770]
stub1 (122822739): E3 ubiquitin-protein ligase CHIP [K09561; EC 2.3.2.27]
fbxo2 (122834162): F-box only protein 2 [K10099]
ddb2 (122835988): DNA damage-binding protein 2 isoform X1 [K10140]
cop1 (122841446): E3 ubiquitin-protein ligase COP1 [K10143; EC 2.3.2.27]
rchy1 (122828860): RING finger and CHY zinc finger domain-containing protein 1 [K10144; EC 2.3.2.27]
122820975: F-box/WD repeat-containing protein 7-like [K10260]
fbxw7 (122830393): F-box/WD repeat-containing protein 7 isoform X1 [K10260]
fbxw8 (122828741): F-box/WD repeat-containing protein 8 [K10264]
fbxo4 (122827696): F-box only protein 4 [K10291]
si:rp71-68n21.9 (122839772): kelch-like protein 9 [K10447]
klhl13 (122845092): kelch-like protein 13 isoform X1 [K10447]
keap1b (122829453): kelch-like ECH-associated protein 1B [K10456]
keap1a (122846291): kelch-like ECH-associated protein 1A isoform X1 [K10456]
ercc8 (122828779): DNA excision repair protein ERCC-8 [K10570]
det1 (122835713): DET1 homolog [K10571]
122837477: ubiquitin-conjugating enzyme E2 A [K10573; EC 2.3.2.23]
ube2al (122839408): ubiquitin conjugating enzyme E2 A, like [K10573; EC 2.3.2.23]
ube2b (122844697): ubiquitin-conjugating enzyme E2 B isoform X1 [K10574; EC 2.3.2.23]
122828821: ubiquitin-conjugating enzyme E2 G1-like [K10575; EC 2.3.2.23]
ube2g1a (122844743): ubiquitin-conjugating enzyme E2 G1a [K10575; EC 2.3.2.23]
ube2h (122826729): ubiquitin-conjugating enzyme E2 H [K10576; EC 2.3.2.23]
122835023: ubiquitin-conjugating enzyme E2 H-like [K10576; EC 2.3.2.23]
122822227: SUMO-conjugating enzyme UBC9-like [K10577]
122822777: SUMO-conjugating enzyme UBC9-B isoform X1 [K10577]
122822791: SUMO-conjugating enzyme UBC9-B-like isoform X1 [K10577]
ube2j1 (122824865): ubiquitin-conjugating enzyme E2 J1 [K10578; EC 2.3.2.23]
ube2m (122821621): NEDD8-conjugating enzyme Ubc12 [K10579; EC 2.3.2.34]
ube2nb (122826557): ubiquitin-conjugating enzyme E2Nb [K10580; EC 2.3.2.23]
ube2na (122835484): ubiquitin-conjugating enzyme E2Na [K10580; EC 2.3.2.23]
ube2o (122830247): (E3-independent) E2 ubiquitin-conjugating enzyme UBE2O isoform X1 [K10581; EC 2.3.2.24]
122835600: ubiquitin-conjugating enzyme E2 Q2-like isoform X1 [K10582; EC 2.3.2.23]
ube2ql1 (122843194): ubiquitin-conjugating enzyme E2Q-like protein 1 [K10582; EC 2.3.2.23]
122844221: ubiquitin-conjugating enzyme E2 Q2-like [K10582; EC 2.3.2.23]
ube2s (122830533): ubiquitin-conjugating enzyme E2 S [K10583; EC 2.3.2.23]
ube2z (122821261): ubiquitin-conjugating enzyme E2 Z isoform X1 [K10585; EC 2.3.2.23]
birc6 (122842358): baculoviral IAP repeat-containing protein 6 isoform X1 [K10586; EC 2.3.2.23]
122827314: ubiquitin-protein ligase E3A isoform X1 [K10587; EC 2.3.2.26]
ube3a (122838301): ubiquitin-protein ligase E3A [K10587; EC 2.3.2.26]
ube3b (122828392): ubiquitin-protein ligase E3B [K10588; EC 2.3.2.26]
ube3c (122824112): ubiquitin-protein ligase E3C [K10589; EC 2.3.2.26]
trip12 (122832375): E3 ubiquitin-protein ligase TRIP12 isoform X1 [K10590; EC 2.3.2.26]
nedd4a (122843521): E3 ubiquitin-protein ligase NEDD4a isoform X1 [K10591; EC 2.3.2.26]
huwe1 (122828521): E3 ubiquitin-protein ligase HUWE1 [K10592; EC 2.3.2.26]
ubr5 (122830726): E3 ubiquitin-protein ligase UBR5 [K10593; EC 2.3.2.26]
herc1 (122823934): probable E3 ubiquitin-protein ligase HERC1 isoform X1 [K10594; EC 2.3.2.26]
122846760: probable E3 ubiquitin-protein ligase HERC1 isoform X1 [K10594; EC 2.3.2.26]
herc2 (122838309): E3 ubiquitin-protein ligase HERC2 isoform X1 [K10595; EC 2.3.2.26]
ube4a (122833183): ubiquitin conjugation factor E4 A [K10596; EC 2.3.2.27]
ube4b (122834449): ubiquitin conjugation factor E4 B isoform X1 [K10597; EC 2.3.2.27]
ppil2 (122828759): RING-type E3 ubiquitin-protein ligase PPIL2 [K10598; EC 5.2.1.8]
prpf19 (122837631): pre-mRNA-processing factor 19 [K10599; EC 2.3.2.27]
ubox5 (122827677): RING finger protein 37 [K10600; EC 2.3.2.27]
syvn1 (122837212): E3 ubiquitin-protein ligase synoviolin [K10601; EC 2.3.2.27]
122831458: E3 ubiquitin-protein ligase NHLRC1-like [K10602; EC 2.3.2.27]
aire (122841034): autoimmune regulator isoform X1 [K10603]
mgrn1b (122821515): E3 ubiquitin-protein ligase MGRN1b isoform X1 [K10604; EC 2.3.2.27]
122822877: breast cancer type 1 susceptibility protein homolog isoform X1 [K10605; EC 2.3.2.27]
fancl (122842525): E3 ubiquitin-protein ligase FANCL isoform X1 [K10606; EC 2.3.2.27]
trim32 (122819666): E3 ubiquitin-protein ligase TRIM32 [K10607; EC 2.3.2.27]
trim37 (122845342): E3 ubiquitin-protein ligase TRIM37 [K10608; EC 2.3.2.27]
cul4b (122837491): cullin-4B isoform X1 [K10609]
cul4a (122843951): cullin-4A [K10609]
ddb1 (122845961): DNA damage-binding protein 1 [K10610]
rnf7 (122832698): RING-box protein 2 [K10611]
122832076: cullin-5 isoform X1 [K10612]
122845418: cullin-5-like isoform X1 [K10612]
herc3 (122829121): probable E3 ubiquitin-protein ligase HERC3 isoform X1 [K10614; EC 2.3.2.26]
122836253: probable E3 ubiquitin-protein ligase HERC4 isoform X1 [K10614; EC 2.3.2.26]
122836252: probable E3 ubiquitin-protein ligase HERC4 [K10615; EC 2.3.2.26]
herc4 (122842770): probable E3 ubiquitin-protein ligase HERC4 isoform X1 [K10615; EC 2.3.2.26]
sae1 (122832895): SUMO-activating enzyme subunit 1 [K10684; EC 6.2.1.45]
uba2 (122835594): SUMO-activating enzyme subunit 2 [K10685; EC 6.2.1.45]
122832545: NEDD8-activating enzyme E1 catalytic subunit isoform X1 [K10686; EC 6.2.1.64]
uba3 (122834364): NEDD8-activating enzyme E1 catalytic subunit isoform X1 [K10686; EC 6.2.1.64]
ube2f (122839923): NEDD8-conjugating enzyme UBE2F [K10687; EC 2.3.2.34]
ube2wb (122824272): probable ubiquitin-conjugating enzyme E2 W-B [K10688; EC 2.3.2.23, 2.3.2.25]
uba6 (122830199): ubiquitin-like modifier-activating enzyme 6 [K10699; EC 6.2.1.45]
anapc13 (122835096): anaphase-promoting complex subunit 13 [K12456]
nedd4l (122819618): E3 ubiquitin-protein ligase NEDD4-like isoform X1 [K13305; EC 2.3.2.26]
birc2 (122844404): baculoviral IAP repeat-containing protein 2 isoform X1 [K16060]
birc7 (122838067): baculoviral IAP repeat-containing protein 7 [K16061]
pias2 (122826249): E3 SUMO-protein ligase PIAS2 isoform X1 [K16063; EC 2.3.2.-]
pias4a (122839030): E3 SUMO-protein ligase PIAS4-A [K16065; EC 2.3.2.27]
122831271: ubiquitin-conjugating enzyme E2 E1-like [K20217; EC 2.3.2.23]
122831273: ubiquitin-conjugating enzyme E2 E2 [K20217; EC 2.3.2.23]
122843607: ubiquitin-conjugating enzyme E2 E2-like isoform X1 [K20217; EC 2.3.2.23]
ube2e1 (122843609): ubiquitin-conjugating enzyme E2 E1 [K20217; EC 2.3.2.23]
cblc (122830746): E3 ubiquitin-protein ligase CBL-C isoform X1 [K22518; EC 2.3.2.27]
anapc15 (122832946): anaphase-promoting complex subunit 15 [K25228]
anapc16 (122822721): anaphase-promoting complex subunit 16 [K25229]
